Polyamine metabolism > spermidine biosynthesis
Brachypodium distachyon, MapMan bin assignment (PLAZA 5.0)

Identifier: 8.2
Parent bin: Polyamine metabolism
Child terms with annotated genes: Polyamine metabolism > spermidine biosynthesis > S-adenosyl methionine decarboxylase (3); Polyamine metabolism > spermidine biosynthesis > spermidine synthase (1); Polyamine metabolism > spermidine biosynthesis > spermine synthase (2); Polyamine metabolism > spermidine biosynthesis > thermospermine synthase (1)

Polyamine metabolism > spermidine biosynthesis > S-adenosyl methionine decarboxylase (3):
LOC100821874 LOC100821031 LOC100845637

Polyamine metabolism > spermidine biosynthesis > spermidine synthase (1):
- LOC100846264 (spermidine synthase 1)

Polyamine metabolism > spermidine biosynthesis > spermine synthase (2):
- LOC100831817 (spermine synthase)
- LOC100836971 (spermine synthase)

Polyamine metabolism > spermidine biosynthesis > thermospermine synthase (1):
LOC100829809
